PpGpp biosynthesis in Corynebacterium halotolerans YIM 70093 = DSM 44683

Class: Purine metabolism. Proteins placed by automatic annotation (unreviewed entries).

Sub-pathway: ppGpp from GTP
Step 1 of 2: GTP diphosphokinase (EC 2.7.6.5). Genes: A605_08050 (M1NT18)
  GTP + ATP = guanosine 3'-diphosphate 5'-triphosphate + AMP [RHEA:22088]
